MapMan bin: RNA processing > RNA modification > tRNA methylation > TRM9-TRM112 tRNA uridine-methyltransferase complex > component TRM112
Species: Schrenkiella parvula
Database: MapMan bin assignment (PLAZA 5.0)
Identifier: 16.5.7.4.2
Parent bin: RNA processing > RNA modification > tRNA methylation > TRM9-TRM112 tRNA uridine-methyltransferase complex

Genes assigned to this bin (2):
- Sp1g19780
- Sp5g33330
